# Biosynthesis of various plant secondary metabolites - Lonsdalea britannica
KEGG pathway lbq00999
Organism: Lonsdalea britannica (Prokaryotes > Bacteria > Enterobacteria > Lonsdalea)
Projected from a reference pathway through KEGG orthologs, so not all of it need apply to this organism.
Class: Metabolism > Biosynthesis of other secondary metabolites

Reactions
L-Methionine => S-Adenosyl-L-methionine. Orthophosphate + Diphosphate + S-Adenosyl-L-methionine <=> ATP + L-Methionine + H2O (R00177, EC 2.5.1.6). Catalysed by S-adenosylmethionine synthetase: metK (CKQ53_02940).
cis-beta-D-Glucosyl-2-hydroxycinnamate => cis-2-Hydroxycinnamate. cis-beta-D-Glucosyl-2-hydroxycinnamate + H2O <=> cis-2-Hydroxycinnamate + D-Glucose (R04998, EC 3.2.1.21). Catalysed by beta-glucosidase: CKQ53_15810.
3-Dehydroshikimate => 3,5-Dehydroshikimate. 3-Dehydroshikimate + NADP+ <=> 3,5-Dehydroshikimate + NADPH + H+ (R12885, EC 1.1.1.25). Catalysed by shikimate dehydrogenase: CKQ53_03340.
